CDP-diacylglycerol biosynthesis in Paracoccus suum

Class: Phospholipid metabolism. Proteins placed by automatic annotation (unreviewed entries).

Sub-pathway: CDP-diacylglycerol from sn-glycerol 3-phosphate
Step 3 of 3: phosphatidate cytidylyltransferase (EC 2.7.7.41). Genes: DRW48_00715 (A0A344PGB2), DRW48_06735 (A0A344PJ69)
  a 1,2-diacyl-sn-glycero-3-phosphate + CTP + H(+) = a CDP-1,2-diacyl-sn-glycerol + diphosphate [RHEA:16229]
